MapMan bin: Photosynthesis > photophosphorylation > chlororespiration > NADH dehydrogenase-like (NDH) complex > assembly and maintenance > Cpn60 chaperonin heterodimer > subunit beta
Species: Davidia involucrata
Database: MapMan bin assignment (PLAZA 5.0)
Identifier: 1.1.8.1.6.2.2
Parent bin: Photosynthesis > photophosphorylation > chlororespiration > NADH dehydrogenase-like (NDH) complex > assembly and maintenance > Cpn60 chaperonin heterodimer

Genes assigned to this bin (3):
- Dinv37997
- Dinv13481
- Dinv16574
